Protein lipoylation via exogenous pathway in Naumovozyma castellii

Class: Protein modification. Proteins placed by automatic annotation (unreviewed entries).

Other members. Genes: NCAS0A09050 (NCAS_0A09050, G0V7L5)
